Organism: Lysobacter enzymogenes. Proteins placed by automatic annotation (unreviewed entries).

Other members. Genes: opgH (GLE_1640, A0A0S2DEJ6), GLE_1639 (A0A0S2DEJ8), opgD (GLE_5210, A0A0S2DPK7)

Pathway: osmoregulated periplasmic glucan (OPG) biosynthesis (glycan metabolism) in Lysobacter enzymogenes.
